Gut microbiome atlas model msp_0502: genome-scale metabolic model of unclassified Bacteroides (metagenomic species pangenome msp_0502)
An automatically built model of a metagenomic species pangenome from the Human Gut Microbiome Atlas. It has no gene rules.

The model has 1655 reactions, 1569 metabolites and 0 genes. Metabolites by compartment: cytosol 1416, boundary 149, extracellular 3, extracellularC 1.
The model file names no subsystems; reactions are grouped by the subsystem or pathway that their identifiers have in BiGG, VMH, KEGG or MetaCyc, so a group may be only a fragment of its pathway.

Subsystems (reactions, genes):
- Reactions with no subsystem: 512, 0
- Transport: 164, 0
- Exchange and demand reactions: 140, 0
- Purine metabolism: 70, 0
- Pyrimidine metabolism: 54, 0
- Fatty acid biosynthesis: 45, 0
- Glycine, serine and threonine metabolism: 23, 0
- Porphyrin and chlorophyll metabolism: 22, 0
- Cysteine and methionine metabolism: 19, 0
- Glycolysis / Gluconeogenesis: 18, 0
- Arginine and proline metabolism: 18, 0
- Phenylalanine, tyrosine and tryptophan biosynthesis: 18, 0
- Ubiquinone and other terpenoid-quinone biosynthesis: 18, 0
- Aminoacyl-tRNA biosynthesis: 18, 0
- One carbon pool by folate: 17, 0
- Terpenoid backbone biosynthesis: 17, 0
- Nicotinate and nicotinamide metabolism: 16, 0
- Folate biosynthesis: 16, 0
- Starch and sucrose metabolism: 15, 0
- Alanine, aspartate and glutamate metabolism: 15, 0
- Galactose metabolism: 15, 0
- Amino sugar and nucleotide sugar metabolism: 14, 0
- Glutathione metabolism: 14, 0
- Lysine biosynthesis: 14, 0
- Pantothenate and CoA biosynthesis: 13, 0
- Valine, leucine and isoleucine biosynthesis: 13, 0
- Pentose phosphate pathway: 13, 0
- Glycerophospholipid metabolism: 12, 0
- Lipopolysaccharide biosynthesis: 12, 0
- Riboflavin metabolism: 11, 0
- Pyruvate metabolism: 11, 0
- Histidine metabolism: 11, 0
- Drug metabolism - other enzymes: 11, 0
- Vitamin B6 metabolism: 10, 0
- Citrate cycle (TCA cycle): 10, 0
- Thiamine metabolism: 10, 0
- Fatty Acid Degradation: 9, 0
- Peptidoglycan biosynthesis: 9, 0
- Glyoxylate and dicarboxylate metabolism: 8, 0
- Fructose and mannose metabolism: 8, 0
- Propanoate metabolism: 8, 0
- Pentose and glucuronate interconversions: 7, 0
- Streptomycin biosynthesis: 7, 0
- Valine, leucine and isoleucine degradation: 7, 0
- Glycerolipid metabolism: 7, 0
- Butanoate metabolism: 7, 0
- Methane metabolism: 6, 0
- Sphingolipid metabolism: 6, 0
- Steroid hormone biosynthesis: 6, 0
- Nitrogen metabolism: 5, 0
- Biotin metabolism: 5, 0
- Inositol phosphate metabolism: 5, 0
- Phenylalanine metabolism: 4, 0
- Phosphonate and phosphinate metabolism: 4, 0
- Primary bile acid biosynthesis: 4, 0
- D-Glutamine and D-glutamate metabolism: 3, 0
- Lysine degradation: 3, 0
- beta-Alanine metabolism: 3, 0
- Sulfur metabolism: 3, 0
- Selenocompound metabolism: 3, 0
- Ascorbate and aldarate metabolism: 3, 0
- alpha-Linolenic acid metabolism: 3, 0
- Nitrotoluene degradation: 3, 0
- Taurine and hypotaurine metabolism: 2, 0
- D-Alanine metabolism: 2, 0
- Carbon fixation in photosynthetic organisms: 2, 0
- L-idonate degradation: 2, 0
- Benzoate degradation: 2, 0
- Cyanoamino acid metabolism: 2, 0
- Phenylpropanoid biosynthesis: 2, 0
- Chloroalkane and chloroalkene degradation: 2, 0
- Butirosin and neomycin biosynthesis: 2, 0
- Polyketide sugar unit biosynthesis: 2, 0
- adenosylcobalamin biosynthesis II (aerobic): 2, 0
- tetrahydropteridine recycling: 2, 0
- Ether lipid metabolism: 2, 0
- Lipoic acid metabolism: 2, 0
- superpathway of fatty acid biosynthesis II (plant): 2, 0
- (aminomethyl)phosphonate degradation: 1, 0
- Tropane, piperidine and pyridine alkaloid biosynthesis: 1, 0
- pyruvate fermentation to acetate and lactate I: 1, 0
- superoxide radicals degradation: 1, 0
- glucose and glucose-1-phosphate degradation: 1, 0
- superpathway of chorismate metabolism: 1, 0
- S-methyl-5-thio-alpha-D-ribose 1-phosphate degradation II: 1, 0
- sorbitol biosynthesis II: 1, 0
- beta-alanine biosynthesis II: 1, 0
- choline-O-sulfate degradation: 1, 0
- Tyrosine metabolism: 1, 0
- Synthesis and degradation of ketone bodies: 1, 0
- superpathway of (Kdo)2-lipid A biosynthesis: 1, 0
- sedoheptulose bisphosphate bypass: 1, 0
- homospermidine biosynthesis: 1, 0
- L-lysine biosynthesis I: 1, 0
- lactose degradation II: 1, 0
- Chlorocyclohexane and chlorobenzene degradation: 1, 0
- poly(ribitol phosphate) wall teichoic acid biosynthesis I (B. subtilis): 1, 0
- acetyl-CoA fermentation to butanoate II: 1, 0
- glycolysis V (Pyrococcus): 1, 0
- Biosynthesis of ansamycins: 1, 0
- Biosynthesis of vancomycin group antibiotics: 1, 0
- Metabolism of xenobiotics by cytochrome P450: 1, 0
- colanic acid building blocks biosynthesis: 1, 0
- kojibiose degradation: 1, 0
- long-chain fatty acid activation: 1, 0
- N-Glycan biosynthesis: 1, 0
- S-adenosyl-L-methionine cycle I: 1, 0
- Fatty acid elongation: 1, 0
- Glycosphingolipid biosynthesis - ganglio series: 1, 0
- Penicillin and cephalosporin biosynthesis: 1, 0
- UREA CYCLE: 1, 0
- Biosynthesis of unsaturated fatty acids: 1, 0
- Aminobenzoate degradation: 1, 0
- heptadecane biosynthesis: 1, 0
- 9-decynoate biosynthesis: 1, 0
- enterobacterial common antigen biosynthesis: 1, 0
- superpathway of cytosolic glycolysis (plants), pyruvate dehydrogenase and TCA cycle: 1, 0
- palmitate biosynthesis I (animals and fungi): 1, 0
- superpathway of branched chain amino acid biosynthesis: 1, 0
- spermine and spermidine degradation I: 1, 0
- superpathway of phospholipid biosynthesis I (bacteria): 1, 0
- Flavone and flavonol biosynthesis: 1, 0
- 1,5-anhydrofructose degradation: 1, 0
- Tryptophan metabolism: 1, 0
- sulfide oxidation III (persulfide dioxygenase): 1, 0
- ketogluconate metabolism: 1, 0
- ATP biosynthesis: 1, 0
- L-leucine degradation I: 1, 0

Biomass reaction Biomass_Bacteria: 54.613 H2O + 59.98 ATP + 0.001787 NAD + 4.5e-05 NADH + 0.000335 NADPH + 0.000112 NADP + 0.000168 CoA + 0.01128 NH3 + 0.000223 FAD + 0.000223 Pyridoxal phosphate + 0.000223 S-Adenosyl-L-methionine + 0.000279 Acetyl-CoA + 0.2557 L-Glutamate + 0.000223 Heme + 0.003008 Mn2+ + 0.5953 Glycine + 0.003008 Zn2+ + 0.4991 L-Alanine + 0.2091 GTP + 0.3334 L-Lysine + 0.2342 L-Aspartate + 0.000223 GSH + 0.00376 Sulfate + 0.2874 L-Arginine + 0.1298 CTP + 0.2557 L-Glutamine + 0.2097 L-Serine + 0.000223 TPP + 0.003008 Cu2+ + 0.1493 L-Methionine + 0.1401 UTP + 0.004512 Ca2+ + 0.05523 L-Tryptophan + 0.18 L-Phenylalanine + 0.134 L-Tyrosine + 3.1e-05 Malonyl-CoA + 9.8e-05 Succinyl-CoA + 0.08899 L-Cysteine + 0.000223 Tetrahydrofolate + 0.004512 Cl- + 0.4378 L-Leucine + 0.02481 dATP + 0.03327 Putrescine + 0.0921 L-Histidine + 0.000223 5-10-Methylenetetrahydrofolate + 0.2148 L-Proline + 0.2342 L-Asparagine + 0.003008 Co2+ + 0.4119 L-Valine + 0.2465 L-Threonine + 0.000223 10-Formyltetrahydrofolate + 0.000223 Chorismate + 0.000223 Riboflavin + 0.02561 dGTP + 0.007519 Mg + 0.006744 Spermidine + 0.2823 L-Isoleucine + 0.000223 5-Methyltetrahydrofolate + 0.02561 dCTP + 0.02481 TTP + 0.000223 Siroheme + 5.5e-05 Bactoprenyl diphosphate + 0.006767 Fe2+ + 0.006767 fe3 + 0.001345 two linked disacharide tripeptide murein units (uncrosslinked, middle of chain) + 0.000605 two disacharide linked murein units, tripeptide crosslinked tetrapeptide (A2pm->D-ala) (middle of chain) + 0.005381 two linked disacharide tetrapeptide murein units (uncrosslinked, middle of chain) + 0.005448 two disacharide linked murein units, tetrapeptide corsslinked tetrapeptide (A2pm->D-ala) (middle of chain) + 0.000673 three disacharide linked murein units (tetrapeptide crosslinked tetrapeptide (A2pm->D-ala) & tetrapeptide corsslinked tetrapeptide (A2pm->D-ala)) (middle of chain) => 59.81 ADP + 58.8062 Phosphate + 0.7498 PPi + 59.81 H+ + Biomass